Organism: Danio rerio

Ligands in cell-cell communication lists:
1. Activin AB: listed by CellChatDB; ACTIVIN signalling; secreted signaling; PMID 2457849, 22991378
2. inhbb: listed by CellChatDB; ACTIVIN signalling; secreted signaling; KEGG: mmu04350

Receptor: ACVR1C_ACVR2B_3